Organism: Triticum dicoccoides
Source: MapMan bin assignment (PLAZA 5.0)

Genes assigned to this bin (2):
- TRIDC3BG044820
- LOC119268802 (glutamate synthase 1 [NADH], chloroplastic)

MapMan bin: Nutrient uptake > nitrogen assimilation > ammonium assimilation > glutamate synthase activities > NADH-dependent glutamate synthase (NADH-GOGAT)
Identifier: 25.1.4.2.2
Parent bin: Nutrient uptake > nitrogen assimilation > ammonium assimilation > glutamate synthase activities
